One subsystem of AGORA2 Eggerthella lenta 22C, a genome-scale metabolic model of Eggerthella lenta 22C, version 2.01: 5 reactions and 14 genes.

1. O-Acylcarnitine acylhydrolase
   H2O + O-Acylcarnitine ⇌ R total + L-Carnitine + H+  (cytosol)
   Genes: Eggerthella_lenta_22C.CDS.1113 or Eggerthella_lenta_22C.CDS.1113_CDS

2. crotonobetainyl-CoA: carnitine CoA transferase, EC 2.8.3.21
   L-Carnitine + crotonobetainyl-CoA ⇌ L-Carnitinyl-CoA + crotonobetaine  (cytosol)
   Genes: Eggerthella_lenta_22C.CDS.2819 or Eggerthella_lenta_22C.CDS.2819_CDS

3. Acetyl Coenzyme A Acp Transacylase, EC 2.3.1.38
   acyl carrier protein + Acetyl-CoA ⇌ Acetyl-ACP + CoA  (cytosol)
   Genes: (Eggerthella_lenta_22C.CDS.1333_CDS or Eggerthella_lenta_22C.CDS.1333) and (Eggerthella_lenta_22C.CDS.2401 or Eggerthella_lenta_22C.CDS.2401_CDS)

4. Malonyl Coenzyme A-Acp Transacylase, EC 2.3.1.85
   acyl carrier protein + Malonyl-CoA ⇌ CoA + Malonyl-[acyl-carrier protein]  (cytosol)
   Genes: Eggerthella_lenta_22C.CDS.260_CDS or Eggerthella_lenta_22C.CDS.260 or Eggerthella_lenta_22C.CDS.1335_CDS or Eggerthella_lenta_22C.CDS.1335

5. Palmitoyl-CoA:retinol O-acyltransferase
   O2 + Palmitoyl-CoA (n-C16:0CoA) + All-trans-Retinol → Retinyl Palmitate + CoA + H2O  (cytosol)
   Genes: Eggerthella_lenta_22C.CDS.372_CDS or Eggerthella_lenta_22C.CDS.372

Subsystem: Fatty acid oxidation